EMBL GEMs Campylobacter mucosalis DSM 21682: Riboflavin metabolism
Organism: Campylobacter mucosalis DSM 21682
3 reactions and 3 genes.
The model file names no subsystems; reactions are grouped by the subsystem or pathway that their identifiers have in BiGG, VMH, KEGG or MetaCyc, so a group may be only a fragment of its pathway.

reaction | equation | compartment | EC | gene rule | PMID
ACP1_FMN: ACP1 FMN | FMN + H2O -> Phosphate + Riboflavin | cytosol | 3.1.3.2 | WP_034968882.1 | -
GTPCII: GTP cyclohydrolase II | GTP + 3 H2O -> Formate + 2 H+ + Diphosphate + 2 5 Diamino 6 hydroxy 4 5 phosphoribosylamino pyrimidine | cytosol | - | WP_034967831.1 | -
DHPPDA: Diaminohydroxyphosphoribosylaminopyrimidine deaminase | H+ + H2O + 2 5 Diamino 6 hydroxy 4 5 phosphoribosylamino pyrimidine -> 5-Amino-6-(5'-phosphoribosylamino)uracil + Ammonium | cytosol | - | WP_034968670.1 | -

Genes: WP_034968882.1, WP_034968670.1, WP_034967831.1